A KEGG organism pathway
Organism: Pectobacterium wasabiae (Prokaryotes > Bacteria > Enterobacteria > Pectobacterium)
Derived from the reference map by orthology, which does not show that the pathway is active here.

Reactions:
  3-Oxo-OPC8-CoA => OPC6-CoA. OPC6-CoA + Acetyl-CoA <=> CoA + 3-Oxo-OPC8-CoA (R07891, EC 2.3.1.16). Catalysed by acetyl-CoA acyltransferase: A7983_01145, fadA (A7983_09235).
  3-Oxo-OPC6-CoA => OPC4-CoA. OPC4-CoA + Acetyl-CoA <=> CoA + 3-Oxo-OPC6-CoA (R07895, EC 2.3.1.16). Catalysed by acetyl-CoA acyltransferase: A7983_01145, fadA.
  3-Oxo-OPC4-CoA => (+)-7-Isojasmonic acid CoA. (+)-7-Isojasmonic acid CoA + Acetyl-CoA <=> CoA + 3-Oxo-OPC4-CoA (R07899, EC 2.3.1.16). Catalysed by acetyl-CoA acyltransferase: A7983_01145, fadA.
  Phosphatidylcholine => (9Z,12Z,15Z)-Octadecatrienoic acid. Phosphatidylcholine + H2O <=> 1-Acyl-sn-glycero-3-phosphocholine + (9Z,12Z,15Z)-Octadecatrienoic acid (R07859, EC 3.1.1.4). Catalysed by phospholipase A1/A2: A7983_05900.
  Phosphatidylcholine => (9Z,12Z,15Z)-Octadecatrienoic acid. Phosphatidylcholine + H2O <=> 2-Acyl-sn-glycero-3-phosphocholine + (9Z,12Z,15Z)-Octadecatrienoic acid (R07860, EC 3.1.1.32). Catalysed by phospholipase A1/A2: A7983_05900.

Name of this pathway: alpha-Linolenic acid metabolism - Pectobacterium wasabiae
KEGG pathway pws00592
Class: Metabolism > Lipid metabolism
